A KEGG organism pathway
Organism: Acinetobacter cumulans (Prokaryotes > Bacteria > other Gammaproteobacteria > Acinetobacter)
Derived from the reference map by orthology, which does not show that the pathway is active here.

Genes
- rpoD (C9E88_015840): RNA polymerase sigma factor RpoD [K03086]
- rpoD (C9E88_17145): RNA polymerase sigma factor RpoD [K03086]
- C9E88_007175: RNA polymerase factor sigma-54 [K03092]

Name of this pathway: Flagellar assembly - Acinetobacter cumulans
KEGG pathway acum02040
Class: Cellular Processes > Cell motility
